Organism: Acidithiobacillus ferrooxidans. Proteins placed by automatic annotation (unreviewed entries).

Sub-pathway: L-serine from 3-phospho-D-glycerate
Step 1 of 3: phosphoglycerate dehydrogenase (EC 1.1.1.95); 2-oxoglutarate reductase (EC 1.1.1.399). Genes: DN052_02495 (A0A2W1K4Z2)
  (2R)-3-phosphoglycerate + NAD(+) = 3-phosphooxypyruvate + NADH + H(+) [RHEA:12641]
  (R)-2-hydroxyglutarate + NAD(+) = 2-oxoglutarate + NADH + H(+) [RHEA:49612]
Step 2 of 3: phosphoserine transaminase (EC 2.6.1.52). Genes: serC (A4H96_15195, A0A179B6B0), serC (DN052_02500, A0A2W1KRZ2)
  O-phospho-L-serine + 2-oxoglutarate = 3-phosphooxypyruvate + L-glutamate [RHEA:14329]
  4-(phosphooxy)-L-threonine + 2-oxoglutarate = (R)-3-hydroxy-2-oxo-4-phosphooxybutanoate + L-glutamate [RHEA:16573]
Step 3 of 3: phosphoserine phosphatase (EC 3.1.3.3). Genes: A4H96_08040 (A0A179BIM6), serB (DN052_06375, A0A2W1KL98)
  O-phospho-L-serine + H2O = L-serine + phosphate [RHEA:21208]
  O-phospho-D-serine + H2O = D-serine + phosphate [RHEA:24873]

Pathway: L-serine biosynthesis (amino-acid biosynthesis) in Acidithiobacillus ferrooxidans.
